KBase model GCF_000147055.1: Glutathione metabolism
Organism: Dickeya dadantii 3937
6 reactions and 13 genes.
The model file names no subsystems; reactions are grouped by the subsystem or pathway that their identifiers have in BiGG, VMH, KEGG or MetaCyc, so a group may be only a fragment of its pathway.

1. gamma-L-Glutamyl-L-cysteine:glycine ligase (ADP-forming), EC 6.3.2.3
   ATP + Glycine + gamma-Glutamylcysteine => ADP + Phosphate + GSH + H+  (cytosol)
   Genes: DDA3937_RS18560

2. Glutathione:hydrogen-peroxide oxidoreductase, EC 1.11.1.9
   H2O2 + 2 GSH => 2 H2O + Oxidized glutathione  (cytosol)
   Genes: DDA3937_RS12960

3. glutathione:NADP+ oxidoreductase, EC 1.6.4.2, 1.8.1.7
   NADP + 2 GSH <=> NADPH + H+ + Oxidized glutathione  (cytosol)
   Genes: DDA3937_RS21245

4. glutathione gamma-glutamylaminopeptidase, EC 2.3.2.2, 3.4.19.13
   H2O + GSH <=> L-Glutamate + Cys-Gly  (cytosol)
   Genes: DDA3937_RS16670 and DDA3937_RS14030

5. L-Glutamate:L-cysteine gamma-ligase (ADP-forming), EC 6.3.2.2
   ATP + L-Glutamate + L-Cysteine => ADP + Phosphate + H+ + gamma-Glutamylcysteine  (cytosol)
   Genes: DDA3937_RS16195

6. L-cysteinylglycine dipeptidase, EC 3.4.11.1, 3.4.11.2, 3.4.11.23
   H2O + Cys-Gly <=> Glycine + L-Cysteine  (cytosol)
   Genes: DDA3937_RS05110 or DDA3937_RS01995 or DDA3937_RS07790 or DDA3937_RS12885 or DDA3937_RS16570 or DDA3937_RS20595 or DDA3937_RS15510 or DDA3937_RS20595

Genes: DDA3937_RS18560, DDA3937_RS16195, DDA3937_RS05110, DDA3937_RS01995, DDA3937_RS07790, DDA3937_RS12885, DDA3937_RS16570, DDA3937_RS20595, DDA3937_RS15510, DDA3937_RS12960, DDA3937_RS16670, DDA3937_RS14030, DDA3937_RS21245